Organism: Cannabis sativa Purple Kush
Source: Csativa_pkCyc enzyme list, placed on PMN pathways by enzyme name (computationally predicted pathway/genome database)

Reactions in order:
1. dehydroascorbate + 2 glutathione => L-ascorbate + glutathione disulfide (EC 1.8.5.1)
   enzyme: dehydroascorbate reductase, encoded by PK13554.1, PK10718.1, PK00014.1, PK25379.1, PK15132.1, PK09436.1, PK07918.1
   follows step 4
2. 2 L-ascorbate + hydrogen peroxide + 2 H+ => 2 monodehydroascorbate radical + 2 H2O (EC 1.11.1.11)
   enzyme: L-ascorbate peroxidase, encoded by PK08839.1, PK11353.1, PK16575.1, PK10254.1, PK26344.1, PK01138.1, PK15927.1, PK26586.1
   follows step 3
3. H+ + 2 monodehydroascorbate radical + NADPH => 2 L-ascorbate + NADP+ + 2 H+ (EC 1.6.5)
   no enzyme is linked to this step in the database
4. 2 monodehydroascorbate radical => L-ascorbate + dehydroascorbate + 2 H+ (spontaneous)
   follows step 2

Genes (15): PK13554.1, PK10718.1, PK00014.1, PK25379.1, PK15132.1, PK09436.1, PK07918.1, PK08839.1, PK11353.1, PK16575.1, PK10254.1, PK26344.1, PK01138.1, PK15927.1, PK26586.1

Pathway name: ascorbate glutathione cycle

Identifier: PWY-2261
Synonyms: hydrogen peroxide detoxification
Pathway class: Reactive Oxygen Species Degradation
Evidence in the reference record: computational

Summary (from the reference record of this pathway):
Many metabolic processes, including respiration, photosynthetic electron transport and oxidation of glycolate in photorespiration, generate active oxygen species such as singleton oxygen and hydrogen peroxide. The toxic singleton oxygen and hydrogen peroxide can damage membrane lipids and certain enzymes and thus interrupt the cell function. The ascorbate-glutathione cycle scavenges hydrogen peroxide. In this cycle, ascorbate and glutathione are not consumed. They transfer reducing power from NADPH and reduce hydrogen peroxide to H2O. Hydrogen peroxide is reduced to H2O by ascorbate peroxidase using ascorbate, which generates monodehydroascorbate. Monodehydroascorbate is a radical. It can be reduced to ascorbate by monodehydroascorbate reductase. If not reduced rapidly, monodehydroascorbate is disproportionated into ascorbate and dehydroascorbate. Dehydroascorbate is reduced to ascorbate by dehydroascorbate reductase using reduced glutathione as the reducing agent. Oxidized glutathione is in-turn reduced by glutathione reductase using NADPH. The ascorbate-glutathione cycle presents in at least four different subcellular locations including the cytosol, chloroplast, mitochondrion and peroxisome. Studies of the Arabidopsis enzymes of the pathway show that the same set of enzymes, including ascorbate peroxidase, monodehydroascorbate reductase and glutathione reductase, are dual targeted to chloroplast and mitochondrion[PMID 12954611].
